Pathway: Aminobenzoate degradation - Sulfurifustis variabilis
KEGG pathway sva00627
Organism: Sulfurifustis variabilis (Prokaryotes > Bacteria > other Gammaproteobacteria > Sulfurifustis)
Projected from a reference pathway through KEGG orthologs, so not all of it need apply to this organism.
Class: Metabolism > Xenobiotics biodegradation and metabolism

Reactions
Benzoyl phosphate => Benzoate. Benzoyl phosphate + H2O <=> Benzoate + Orthophosphate (R01421, EC 3.6.1.7). Catalysed by acylphosphatase: SVA_2488.
(S)-Mandelate <=> (R)-Mandelate (R03791, EC 5.1.2.2). Catalysed by mandelate racemase: SVA_2865.
4-Hydroxyphenylglyoxylate => 4-Hydroxybenzaldehyde. 4-Hydroxyphenylglyoxylate <=> 4-Hydroxybenzaldehyde + CO2 (R02672, EC 4.1.1.7). Catalysed by benzoylformate decarboxylase: SVA_2012.
alpha-Oxo-benzeneacetic acid => Benzaldehyde. alpha-Oxo-benzeneacetic acid <=> Benzaldehyde + CO2 (R01764, EC 4.1.1.7). Catalysed by benzoylformate decarboxylase: SVA_2012.
